Organism: Solanum tuberosum
Source: MapMan bin assignment (Mercator4 v7, UniTato)

Genes assigned to this bin (1):
- Soltu.DM.03G006800

MapMan bin: Cytoskeleton organisation > microtubular network > microtubule Tubulin heterodimer formation > Augmin gamma-Tubulin Ring Complex recruiting complex > component *(AUG5)
Identifier: 20.1.2.2.5
Parent bin: Cytoskeleton organisation > microtubular network > microtubule Tubulin heterodimer formation > Augmin gamma-Tubulin Ring Complex recruiting complex
